Tyrosine metabolism in Bacteroides stercoris ERR2230094
Subsystem of AGORA2 Bacteroides stercoris ERR2230094, a genome-scale metabolic model of Bacteroides stercoris ERR2230094, version 2.01. It holds 5 reactions and 7 genes.

- 4-hydroxyphenylacetate + ATP + CoA <=> AMP + 4-Hydroxyphenylacetyl-CoA + Diphosphate in the cytosol. phenylacetate-CoA ligase (hydroxyphenylacetate) (EC 6.2.1.-), no gene assigned.
- 3-(4-hydroxyphenyl)pyruvate + CoA + Oxidized ferredoxin + H+ <=> CO2 + Reduced ferredoxin + 4-Hydroxyphenylacetyl-CoA in the cytosol. indolepyruvate ferredoxin oxidoreductase (hydroxyphenylpyvurate) (EC 1.2.7.8), no gene assigned.
- NAD+ + Prephenate => 3-(4-hydroxyphenyl)pyruvate + CO2 + NADH in the cytosol. prephenate dehydrogenase (EC 1.3.1.12), encoded by ERR2230094.contigs.RAST.CDS.2922. MetaNetX MNXR4402.
- 2-Oxoglutarate + L-tyrosine <=> 3-(4-hydroxyphenyl)pyruvate + L-glutamate in the cytosol. Tyrosine Transaminase (EC 2.6.1.1, 2.6.1.5, 2.6.1.57, 2.6.1.9), encoded by (ERR2230094.contigs.RAST.CDS.756 or ERR2230094.contigs.RAST.CDS.929 or ERR2230094.contigs.RAST.CDS.245 or ERR2230094.contigs.RAST.CDS.2924 or ERR2230094.contigs.RAST.CDS.1117) or ERR2230094.contigs.RAST.CDS.2924 or (ERR2230094.contigs.RAST.CDS.1345 and unknown gene). KEGG R00734; MetaNetX MNXR105000.
- NADP+ + Prephenate => 3-(4-hydroxyphenyl)pyruvate + CO2 + NADPH in the cytosol. PrephenateNADP+ oxidoreductase(decarboxylating) (EC 1.3.1.13), encoded by ERR2230094.contigs.RAST.CDS.2922. MetaNetX MNXR4403.

Genes: ERR2230094.contigs.RAST.CDS.2922, ERR2230094.contigs.RAST.CDS.756, ERR2230094.contigs.RAST.CDS.929, ERR2230094.contigs.RAST.CDS.245, ERR2230094.contigs.RAST.CDS.2924, ERR2230094.contigs.RAST.CDS.1117, ERR2230094.contigs.RAST.CDS.1345